L-methionine biosynthesis via salvage pathway in Methanonatronarchaeum thermophilum

Class: Amino-acid biosynthesis. Proteins placed by automatic annotation (unreviewed entries).

Sub-pathway: S-methyl-5-thio-alpha-D-ribose 1-phosphate from S-methyl-5'-thioadenosine (phosphorylase route)
Step 1 of 1: S-methyl-5'-thioadenosine phosphorylase (EC 2.4.2.28). Genes: mtnP (AMET1_1405, A0A1Y3GAP1)
  S-methyl-5'-thioadenosine + phosphate = 5-(methylsulfanyl)-alpha-D-ribose 1-phosphate + adenine [RHEA:11852]
